Pathway: Purine metabolism - Planococcus dechangensis
KEGG pathway pdec00230
Organism: Planococcus dechangensis (Prokaryotes > Bacteria > Bacilli > Planococcus)
Genes are placed on KEGG's reference pathway by orthology. The organism may not use every step.
Class: Metabolism > Nucleotide metabolism

De novo purine biosynthesis, PRPP + glutamine => IMP (module M00048, complete in this genome)
1) 5-Phospho-alpha-D-ribose 1-diphosphate + L-Glutamine => 5-Phosphoribosylamine. 5-Phosphoribosylamine + Diphosphate + L-Glutamate <=> L-Glutamine + 5-Phospho-alpha-D-ribose 1-diphosphate + H2O (R01072, EC 2.4.2.14). Catalysed by amidophosphoribosyltransferase: H1Q58_04655.
2) 5-Phosphoribosylamine => 5'-Phosphoribosylglycinamide. ATP + 5-Phosphoribosylamine + Glycine <=> ADP + Orthophosphate + 5'-Phosphoribosylglycinamide (R04144, EC 6.3.4.13). Catalysed by phosphoribosylamine---glycine ligase: purD (H1Q58_04675).
3) 5'-Phosphoribosylglycinamide => 5'-Phosphoribosyl-N-formylglycinamide. 10-Formyltetrahydrofolate + 5'-Phosphoribosylglycinamide <=> Tetrahydrofolate + 5'-Phosphoribosyl-N-formylglycinamide (R04325, EC 2.1.2.2). Catalysed by phosphoribosylglycinamide formyltransferase 1: purN (H1Q58_04665).
4) 5'-Phosphoribosyl-N-formylglycinamide => 2-(Formamido)-N1-(5'-phosphoribosyl)acetamidine. ATP + 5'-Phosphoribosyl-N-formylglycinamide + L-Glutamine + H2O <=> ADP + Orthophosphate + 2-(Formamido)-N1-(5'-phosphoribosyl)acetamidine + L-Glutamate (R04463, EC 6.3.5.3). Catalysed by phosphoribosylformylglycinamidine synthase subunit PurS: purS (H1Q58_04640); phosphoribosylformylglycinamidine synthase subunit PurQ / glutaminase: purQ (H1Q58_04645); phosphoribosylformylglycinamidine synthase subunit PurL: purL (H1Q58_04650).
5) 2-(Formamido)-N1-(5'-phosphoribosyl)acetamidine => Aminoimidazole ribotide. ATP + 2-(Formamido)-N1-(5'-phosphoribosyl)acetamidine <=> ADP + Orthophosphate + Aminoimidazole ribotide (R04208, EC 6.3.3.1). Catalysed by phosphoribosylformylglycinamidine cyclo-ligase: H1Q58_04660.
6) Aminoimidazole ribotide => 5-Carboxyamino-1-(5-phospho-D-ribosyl)imidazole. ATP + Aminoimidazole ribotide + HCO3- <=> ADP + Orthophosphate + 5-Carboxyamino-1-(5-phospho-D-ribosyl)imidazole (R07404, EC 6.3.4.18). Catalysed by 5-(carboxyamino)imidazole ribonucleotide synthase: purK (H1Q58_04625).
7) 5-Carboxyamino-1-(5-phospho-D-ribosyl)imidazole <=> 1-(5-Phospho-D-ribosyl)-5-amino-4-imidazolecarboxylate (R07405, EC 5.4.99.18). Catalysed by 5-(carboxyamino)imidazole ribonucleotide mutase: purE (H1Q58_04620).
8) 1-(5-Phospho-D-ribosyl)-5-amino-4-imidazolecarboxylate <=> 1-(5'-Phosphoribosyl)-5-amino-4-(N-succinocarboxamide)-imidazole. ATP + 1-(5-Phospho-D-ribosyl)-5-amino-4-imidazolecarboxylate + L-Aspartate <=> ADP + Orthophosphate + 1-(5'-Phosphoribosyl)-5-amino-4-(N-succinocarboxamide)-imidazole (R04591, EC 6.3.2.6). Catalysed by phosphoribosylaminoimidazole-succinocarboxamide synthase: H1Q58_04635.
9) 1-(5'-Phosphoribosyl)-5-amino-4-(N-succinocarboxamide)-imidazole <=> 1-(5'-Phosphoribosyl)-5-amino-4-imidazolecarboxamide. 1-(5'-Phosphoribosyl)-5-amino-4-(N-succinocarboxamide)-imidazole <=> Fumarate + 1-(5'-Phosphoribosyl)-5-amino-4-imidazolecarboxamide (R04559, EC 4.3.2.2). Catalysed by adenylosuccinate lyase: purB (H1Q58_04630).
10) 1-(5'-Phosphoribosyl)-5-amino-4-imidazolecarboxamide => 1-(5'-Phosphoribosyl)-5-formamido-4-imidazolecarboxamide. 10-Formyltetrahydrofolate + 1-(5'-Phosphoribosyl)-5-amino-4-imidazolecarboxamide <=> Tetrahydrofolate + 1-(5'-Phosphoribosyl)-5-formamido-4-imidazolecarboxamide (R04560, EC 2.1.2.3). Catalysed by phosphoribosylaminoimidazolecarboxamide formyltransferase / IMP cyclohydrolase: purH (H1Q58_04670).
11) 1-(5'-Phosphoribosyl)-5-formamido-4-imidazolecarboxamide <=> IMP. IMP + H2O <=> 1-(5'-Phosphoribosyl)-5-formamido-4-imidazolecarboxamide (R01127, EC 3.5.4.10). Catalysed by phosphoribosylaminoimidazolecarboxamide formyltransferase / IMP cyclohydrolase: purH.

Guanine ribonucleotide biosynthesis, IMP => GDP,GTP (module M00050, complete in this genome)
1) IMP => Xanthosine 5'-phosphate. IMP + NAD+ + H2O <=> Xanthosine 5'-phosphate + NADH + H+ (R01130, EC 1.1.1.205). Catalysed by IMP dehydrogenase: guaB (H1Q58_00060).
2) Xanthosine 5'-phosphate => GMP. ATP + Xanthosine 5'-phosphate + Ammonia <=> AMP + Diphosphate + GMP (R01230, EC 6.3.5.2). Catalysed by GMP synthase (glutamine-hydrolysing): guaA (H1Q58_04585). Alternatively: ATP + Xanthosine 5'-phosphate + L-Glutamine + H2O <=> AMP + Diphosphate + GMP + L-Glutamate (R01231, EC 6.3.5.2). Catalysed by GMP synthase (glutamine-hydrolysing): guaA.
3) GMP <=> GDP. ATP + GMP <=> ADP + GDP (R00332, EC 2.7.4.8). Catalysed by guanylate kinase: gmk (H1Q58_10200).
4) GDP <=> GTP. ATP + GDP <=> ADP + GTP (R00330, EC 2.7.4.6). Catalysed by nucleoside-diphosphate kinase: ndk (H1Q58_09350).

Adenine ribonucleotide biosynthesis, IMP => ADP,ATP (module M00049, complete in this genome)
1) IMP => N6-(1,2-Dicarboxyethyl)-AMP. GTP + IMP + L-Aspartate <=> GDP + Orthophosphate + N6-(1,2-Dicarboxyethyl)-AMP (R01135, EC 6.3.4.4). Catalysed by adenylosuccinate synthase: H1Q58_16160.
2) N6-(1,2-Dicarboxyethyl)-AMP => AMP. N6-(1,2-Dicarboxyethyl)-AMP <=> Fumarate + AMP (R01083, EC 4.3.2.2). Catalysed by adenylosuccinate lyase: purB.
3) AMP <=> ADP. ATP + AMP <=> 2 ADP (R00127, EC 2.7.4.3). Catalysed by adenylate kinase: H1Q58_00775.
4) ADP <=> ATP. ATP + NDP <=> ADP + Nucleoside triphosphate (R00331, EC 2.7.4.6). Catalysed by nucleoside-diphosphate kinase: ndk.

Deoxyribonucleotide biosynthesis, ADP/GDP/CDP/UDP => dATP/dGTP/dCTP/dUTP (module M00053, complete in this genome)
1) ADP => dADP. dADP + Thioredoxin disulfide + H2O <=> Thioredoxin + ADP (R02017, EC 1.17.4.1). Catalysed by ribonucleoside-diphosphate reductase alpha chain: H1Q58_07670, H1Q58_15695; ribonucleoside-diphosphate reductase beta chain: H1Q58_15690.
2) dADP <=> dATP. ATP + dADP <=> ADP + dATP (R01137, EC 2.7.4.6). Catalysed by nucleoside-diphosphate kinase: ndk.
3) New starting compound: GDP => dGDP. dGDP + Thioredoxin disulfide + H2O <=> GDP + Thioredoxin (R02019, EC 1.17.4.1). Catalysed by ribonucleoside-diphosphate reductase alpha chain: H1Q58_07670, H1Q58_15695; ribonucleoside-diphosphate reductase beta chain: H1Q58_15690.
4) dGDP <=> dGTP. ATP + dGDP <=> ADP + dGTP (R01857, EC 2.7.4.6). Catalysed by nucleoside-diphosphate kinase: ndk.
5) New starting compound: CDP => dCDP. dCDP + Thioredoxin disulfide + H2O <=> Thioredoxin + CDP (R02024, EC 1.17.4.1). Catalysed by ribonucleoside-diphosphate reductase alpha chain: H1Q58_07670, H1Q58_15695; ribonucleoside-diphosphate reductase beta chain: H1Q58_15690.
6) dCDP => dCTP. ATP + dCDP <=> ADP + dCTP (R02326, EC 2.7.4.6). Catalysed by nucleoside-diphosphate kinase: ndk.
7) New starting compound: UDP => dUDP. dUDP + Thioredoxin disulfide + H2O <=> Thioredoxin + UDP (R02018, EC 1.17.4.1). Catalysed by ribonucleoside-diphosphate reductase alpha chain: H1Q58_07670, H1Q58_15695; ribonucleoside-diphosphate reductase beta chain: H1Q58_15690.
8) dUDP => dUTP. ATP + dUDP <=> ADP + dUTP (R02331, EC 2.7.4.6). Catalysed by nucleoside-diphosphate kinase: ndk.

Further reactions
* Adenosine => Inosine. Adenosine + H2O <=> Inosine + Ammonia (R01560, EC 3.5.4.4). Catalysed by purine-nucleoside/S-methyl-5'-thioadenosine phosphorylase / adenosine deaminase: H1Q58_15930.
* Inosine <=> Hypoxanthine. Inosine + Orthophosphate <=> Hypoxanthine + alpha-D-Ribose 1-phosphate (R01863, EC 2.4.2.1). Catalysed by purine-nucleoside phosphorylase: deoD (H1Q58_08915); purine-nucleoside/S-methyl-5'-thioadenosine phosphorylase / adenosine deaminase: H1Q58_15930.
* Guanosine <=> Guanine. Guanosine + Orthophosphate <=> Guanine + alpha-D-Ribose 1-phosphate (R02147, EC 2.4.2.1). Catalysed by purine-nucleoside phosphorylase: deoD; purine-nucleoside/S-methyl-5'-thioadenosine phosphorylase / adenosine deaminase: H1Q58_15930.
* D-Ribose 5-phosphate => 5-Phospho-alpha-D-ribose 1-diphosphate. ATP + D-Ribose 5-phosphate <=> AMP + 5-Phospho-alpha-D-ribose 1-diphosphate (R01049, EC 2.7.6.1). Catalysed by ribose-phosphate pyrophosphokinase: H1Q58_00265, H1Q58_12725.
* 1-(5'-Phosphoribosyl)-5-amino-4-imidazolecarboxamide <=> 5-Amino-4-imidazolecarboxyamide. 1-(5'-Phosphoribosyl)-5-amino-4-imidazolecarboxamide + Diphosphate <=> 5-Amino-4-imidazolecarboxyamide + 5-Phospho-alpha-D-ribose 1-diphosphate (R04378, EC 2.4.2.7). Catalysed by adenine phosphoribosyltransferase: H1Q58_07140.
* Adenine => Hypoxanthine. Adenine + H2O <=> Hypoxanthine + Ammonia (R01244, EC 3.5.4.2). Catalysed by adenine deaminase: ade (H1Q58_03630), H1Q58_04685.
* Hypoxanthine => IMP. IMP + Diphosphate <=> Hypoxanthine + 5-Phospho-alpha-D-ribose 1-diphosphate (R01132, EC 2.4.2.8). Catalysed by hypoxanthine phosphoribosyltransferase: hpt (H1Q58_00335).
* Adenine <=> Deoxyadenosine. Deoxyadenosine + Orthophosphate <=> Adenine + 2-Deoxy-D-ribose 1-phosphate (R02557, EC 2.4.2.1). Catalysed by purine-nucleoside phosphorylase: deoD.
* Deoxyadenosine => dAMP. ATP + Deoxyadenosine <=> ADP + dAMP (R02089, EC 2.7.1.76). Catalysed by deoxyadenosine/deoxycytidine kinase: H1Q58_00105.
* dAMP <=> dADP. ATP + dAMP <=> ADP + dADP (R01547, EC 2.7.4.3). Catalysed by adenylate kinase: H1Q58_00775.
* Deoxyinosine <=> Hypoxanthine. Deoxyinosine + Orthophosphate <=> Hypoxanthine + 2-Deoxy-D-ribose 1-phosphate (R02748, EC 2.4.2.1). Catalysed by purine-nucleoside phosphorylase: deoD.
* AMP <=> Adenine. AMP + Diphosphate <=> Adenine + 5-Phospho-alpha-D-ribose 1-diphosphate (R00190, EC 2.4.2.7). Catalysed by adenine phosphoribosyltransferase: H1Q58_07140.
* Adenosine <=> Adenine. Adenosine + Orthophosphate <=> Adenine + alpha-D-Ribose 1-phosphate (R01561, EC 2.4.2.1). Catalysed by purine-nucleoside phosphorylase: deoD; purine-nucleoside/S-methyl-5'-thioadenosine phosphorylase / adenosine deaminase: H1Q58_15930.
* Xanthine => Xanthosine 5'-phosphate. Xanthosine 5'-phosphate + Diphosphate <=> Xanthine + 5-Phospho-alpha-D-ribose 1-diphosphate (R02142, EC 2.4.2.22, 2.4.2.8). Catalysed by hypoxanthine phosphoribosyltransferase: hpt; xanthine phosphoribosyltransferase: H1Q58_01660.
* Xanthosine <=> Xanthine. Xanthosine + Orthophosphate <=> Xanthine + alpha-D-Ribose 1-phosphate (R02297, EC 2.4.2.1). Catalysed by purine-nucleoside phosphorylase: deoD.
* P1,P4-Bis(5'-adenosyl)tetraphosphate => ADP. P1,P4-Bis(5'-adenosyl)tetraphosphate + H2O <=> 2 ADP (R00125, EC 3.6.1.41). Catalysed by bis(5'-nucleosyl)-tetraphosphatase (symmetrical): yqeK (H1Q58_07300).
* 3',5'-Cyclic AMP => AMP. 3',5'-Cyclic AMP + H2O <=> AMP (R00191, EC 3.1.4.53). Catalysed by 3',5'-cyclic-AMP phosphodiesterase: H1Q58_03875.
* GMP => IMP. IMP + Ammonia + NADP+ <=> GMP + NADPH + H+ (R01134, EC 1.7.1.7). Catalysed by GMP reductase: guaC (H1Q58_14915).
* Guanine => GMP. GMP + Diphosphate <=> Guanine + 5-Phospho-alpha-D-ribose 1-diphosphate (R01229, EC 2.4.2.22, 2.4.2.8). Catalysed by hypoxanthine phosphoribosyltransferase: hpt; xanthine phosphoribosyltransferase: H1Q58_01660.
* dGTP => dGMP. dGTP + H2O <=> dGMP + Diphosphate (R01855, EC 3.6.1.-). Catalysed by XTP/dITP diphosphohydrolase: H1Q58_06850.
* Deoxyguanosine <=> dGMP. ATP + Deoxyguanosine <=> ADP + dGMP (R01967, EC 2.7.1.113). Catalysed by deoxyguanosine kinase: H1Q58_00100.
* dGMP <=> dGDP. ATP + dGMP <=> ADP + dGDP (R02090, EC 2.7.4.8). Catalysed by guanylate kinase: gmk.
* N6-Succino-2-amino-2'-deoxyadenylate => dZMP. N6-Succino-2-amino-2'-deoxyadenylate <=> dZMP + Fumarate (R12851, EC 4.3.2.2). Catalysed by adenylosuccinate lyase: purB.
* dZMP => dZDP. dZMP + ATP <=> dZDP + ADP (R12852, EC 2.7.4.8). Catalysed by guanylate kinase: gmk.
* dZDP => dZTP. dZDP + ATP <=> dZTP + ADP (R12853, EC 2.7.4.6). Catalysed by nucleoside-diphosphate kinase: ndk.
* Deoxyguanosine <=> Guanine. Deoxyguanosine + Orthophosphate <=> Guanine + 2-Deoxy-D-ribose 1-phosphate (R01969, EC 2.4.2.1). Catalysed by purine-nucleoside phosphorylase: deoD.
* GTP => Guanosine 3'-diphosphate 5'-triphosphate. ATP + GTP <=> AMP + Guanosine 3'-diphosphate 5'-triphosphate (R00429, EC 2.7.6.5). Catalysed by GTP diphosphokinase / guanosine-3',5'-bis(diphosphate) 3'-diphosphatase: H1Q58_07150; GTP pyrophosphokinase: H1Q58_10885.
* Guanosine 3'-diphosphate 5'-triphosphate <=> Guanosine 3',5'-bis(diphosphate). Guanosine 3'-diphosphate 5'-triphosphate + H2O <=> Guanosine 3',5'-bis(diphosphate) + Orthophosphate (R03409, EC 3.6.1.11, 3.6.1.40). Catalysed by exopolyphosphatase / guanosine-5'-triphosphate,3'-diphosphate pyrophosphatase: ppx (H1Q58_00155).
* Guanosine 3',5'-bis(diphosphate) <=> GDP. Guanosine 3',5'-bis(diphosphate) + H2O <=> GDP + Diphosphate (R00336, EC 3.1.7.2). Catalysed by GTP diphosphokinase / guanosine-3',5'-bis(diphosphate) 3'-diphosphatase: H1Q58_07150.
* ITP => IDP. ITP + H2O <=> IDP + Orthophosphate (R00719, EC 3.6.1.73). Catalysed by inosine/xanthosine triphosphatase: H1Q58_06325.
* IDP <=> ITP. ATP + IDP <=> ADP + ITP (R00722, EC 2.7.4.6). Catalysed by nucleoside-diphosphate kinase: ndk.
* ITP => IMP. ITP + H2O <=> IMP + Diphosphate (R00720, EC 3.6.1.66). Catalysed by XTP/dITP diphosphohydrolase: H1Q58_06850.
* ADP-ribose => D-Ribose 5-phosphate. ADP-ribose + H2O <=> AMP + D-Ribose 5-phosphate (R01054, EC 3.6.1.13, 3.6.1.-). Catalysed by ADP-ribose diphosphatase: H1Q58_09560.
* alpha-D-Ribose 1-phosphate <=> D-Ribose 5-phosphate (R01057, EC 5.4.2.7). Catalysed by phosphopentomutase: deoB (H1Q58_09545).
* XTP => Xanthosine 5'-phosphate. XTP + H2O <=> Xanthosine 5'-phosphate + Diphosphate (R02720, EC 3.6.1.66). Catalysed by XTP/dITP diphosphohydrolase: H1Q58_06850.
* dIDP <=> dITP. ATP + dIDP <=> ADP + dITP (R03530, EC 2.7.4.6). Catalysed by nucleoside-diphosphate kinase: ndk.
* dITP => 2'-Deoxyinosine 5'-phosphate. dITP + H2O <=> 2'-Deoxyinosine 5'-phosphate + Diphosphate (R03531, EC 3.6.1.66). Catalysed by XTP/dITP diphosphohydrolase: H1Q58_06850.
* 2',3'-Cyclic AMP => 3'-AMP. 2',3'-Cyclic AMP + H2O <=> 3'-AMP (R03537, EC 3.1.4.16). Catalysed by 2',3'-cyclic-nucleotide 2'-phosphodiesterase / 3'-nucleotidase: H1Q58_12470; 2',3'-cyclic-nucleotide 2'-phosphodiesterase: H1Q58_09775.
* 3'-AMP => Adenosine. 3'-AMP + H2O <=> Adenosine + Orthophosphate (R01562, EC 3.1.3.6). Catalysed by 2',3'-cyclic-nucleotide 2'-phosphodiesterase / 3'-nucleotidase: H1Q58_12470.
* 2',3'-Cyclic GMP => Guanosine 3'-phosphate. 2',3'-Cyclic GMP + H2O <=> Guanosine 3'-phosphate (R05135, EC 3.1.4.16). Catalysed by 2',3'-cyclic-nucleotide 2'-phosphodiesterase / 3'-nucleotidase: H1Q58_12470; 2',3'-cyclic-nucleotide 2'-phosphodiesterase: H1Q58_09775.
* Guanosine 3'-phosphate => Guanosine. Guanosine 3'-phosphate + H2O <=> Guanosine + Orthophosphate (R02148, EC 3.1.3.6). Catalysed by 2',3'-cyclic-nucleotide 2'-phosphodiesterase / 3'-nucleotidase: H1Q58_12470.

Modules complete in this genome
* De novo purine biosynthesis, PRPP + glutamine => IMP (M00048)
* Adenine ribonucleotide biosynthesis, IMP => ADP,ATP (M00049)
* Guanine ribonucleotide biosynthesis, IMP => GDP,GTP (M00050)
* Deoxyribonucleotide biosynthesis, ADP/GDP/CDP/UDP => dATP/dGTP/dCTP/dUTP (M00053)
* PRPP biosynthesis, ribose-5P => PRPP (M00005)
